Glycerol degradation via glycerol kinase pathway in Micromonas pusilla CCMP1545

Class: Polyol metabolism. Proteins placed by automatic annotation (unreviewed entries).

Member: ribulose-phosphate 3-epimerase (EC 5.1.3.1). Genes: XK-RPE (MICPUCDRAFT_57366, C1MQP7)
  D-ribulose 5-phosphate = D-xylulose 5-phosphate [RHEA:13677]
Other members. Genes: MICPUCDRAFT_45227 (C1MK36)
